L-cysteine biosynthesis in Roseateles toxinivorans

Class: Amino-acid biosynthesis. Proteins placed by automatic annotation (unreviewed entries).

Sub-pathway: L-cysteine from L-serine
Step 2 of 2: cysteine synthase (EC 2.5.1.47). Genes: DES47_105502 (A0A4R6QML6), DES47_10423 (A0A4R6QMS4)
  O-acetyl-L-serine + hydrogen sulfide = L-cysteine + acetate [RHEA:14829]
